Chromatin organisation > post-translational histone modification > histone deacetylation > HD1 histone deacetylase family > class-I histone deacetylase activities > SNL-HDA19 histone deacetylase complex > associated component SAP30
Daucus carota, MapMan bin assignment (PLAZA 5.0)

Identifier: 12.3.2.1.1.2.4
Parent bin: Chromatin organisation > post-translational histone modification > histone deacetylation > HD1 histone deacetylase family > class-I histone deacetylase activities > SNL-HDA19 histone deacetylase complex

Genes assigned to this bin (4):
DCAR_019507, DCAR_019498, DCAR_008368, DCAR_012753
